Hydrogen sulfide biosynthesis in Aquisalibacillus elongatus

Class: Sulfur metabolism. Proteins placed by automatic annotation (unreviewed entries).

Sub-pathway: sulfite from sulfate
Step 1 of 3: sulfate adenylyltransferase (EC 2.7.7.4). Genes: sat (EDC24_1378, A0A3N5B8X3), sat (EDC24_2671, A0A3N5BT74)
  sulfate + ATP + H(+) = adenosine 5'-phosphosulfate + diphosphate [RHEA:18133]
Step 2 of 3: adenylyl-sulfate kinase (EC 2.7.1.25). Genes: cysC (EDC24_1380, A0A3N5BWR0), cysC (EDC24_2670, A0A3N5C382)
  adenosine 5'-phosphosulfate + ATP = 3'-phosphoadenylyl sulfate + ADP + H(+) [RHEA:24152]
